Dimethylallyl diphosphate biosynthesis in Yoonia vestfoldensis

Class: Isoprenoid biosynthesis. Proteins placed by automatic annotation (unreviewed entries).

Sub-pathway: dimethylallyl diphosphate from (2E)-4-hydroxy-3-methylbutenyl diphosphate
Step 1 of 1: 4-hydroxy-3-methylbut-2-enyl diphosphate reductase (EC 1.17.7.4). Genes: ispH (LOKVESSMR4R_00185, A0A1Y0E7Q2)
  dimethylallyl diphosphate + 2 oxidized [2Fe-2S]-[ferredoxin] + H2O = (2E)-4-hydroxy-3-methylbut-2-enyl diphosphate + 2 reduced [2Fe-2S]-[ferredoxin] + 2 H(+) [RHEA:24825]
  isopentenyl diphosphate + 2 oxidized [2Fe-2S]-[ferredoxin] + H2O = (2E)-4-hydroxy-3-methylbut-2-enyl diphosphate + 2 reduced [2Fe-2S]-[ferredoxin] + 2 H(+) [RHEA:24488]

Sub-pathway: dimethylallyl diphosphate from isopentenyl diphosphate
Step 1 of 1: isopentenyl-diphosphate Delta-isomerase (EC 5.3.3.2). Genes: idi (LOKVESSMR4R_03331, A0A1Y0EG37)
  isopentenyl diphosphate = dimethylallyl diphosphate [RHEA:23284]
